EMBL GEMs Chlamydia gallinacea 08 1274 3: Glycolysis / Gluconeogenesis
Organism: Chlamydia gallinacea 08 1274 3
19 reactions and 16 genes.
The model file names no subsystems; reactions are grouped by the subsystem or pathway that their identifiers have in BiGG, VMH, KEGG or MetaCyc, so a group may be only a fragment of its pathway.

1. Enolase (ENO), EC 4.2.1.11
   D-Glycerate 2-phosphate <-> H2O + Phosphoenolpyruvate  (cytosol)
   Genes: WP_021828728.1

2. Pyruvate kinase (PYK), EC 2.7.1.40
   ADP + H+ + Phosphoenolpyruvate -> ATP + Pyruvate  (cytosol)
   Genes: WP_021828464.1

3. Glucose-1-phosphatase (G1PPpp), EC 3.1.3.10
   D-Glucose 1-phosphate + H2O -> D-Glucose + Phosphate  (periplasm)
   Genes: WP_021828906.1

4. Glycine-cleavage complex (GCCc), EC 1.8.1.4
   NAD+ + Dihydrolipolprotein -> H+ + NADH + Lipoylprotein  (cytosol)
   Genes: WP_021828698.1

5. Hexokinase (D-glucose:ATP) (HEX1), EC 2.7.1.2
   ATP + D-Glucose -> ADP + D-Glucose 6-phosphate + H+  (cytosol)

6. Glucose-6-phosphate isomerase (PGI), EC 5.3.1.9
   D-Glucose 6-phosphate <-> D-Fructose 6-phosphate  (cytosol)
   Genes: WP_021828518.1

7. Phosphofructokinase (PFK), EC 2.7.1.11
   ATP + D-Fructose 6-phosphate -> ADP + D-Fructose 1,6-bisphosphate + H+  (cytosol)
   Genes: WP_021828417.1

8. Fructose-bisphosphate aldolase (FBA), EC 4.1.2.13
   D-Fructose 1,6-bisphosphate <-> Dihydroxyacetone phosphate + Glyceraldehyde 3-phosphate  (cytosol)
   Genes: WP_021828341.1

9. Triose-phosphate isomerase (TPI), EC 5.3.1.1
   Dihydroxyacetone phosphate <-> Glyceraldehyde 3-phosphate  (cytosol)
   Genes: WP_021828169.1 or WP_021828835.1

10. Glyceraldehyde-3-phosphate dehydrogenase (GAPD), EC 1.2.1.59
   Glyceraldehyde 3-phosphate + NAD+ + Phosphate <-> 3-Phospho-D-glyceroyl phosphate + H+ + NADH  (cytosol)
   Genes: WP_021828887.1

11. Phosphoglycerate kinase (PGK), EC 2.7.2.3
   3-Phospho-D-glycerate + ATP <-> 3-Phospho-D-glyceroyl phosphate + ADP  (cytosol)
   Genes: WP_021828835.1

12. Phosphofructokinase (ppi-dependent (PFK_ppi), EC 2.7.1.90
   D-Fructose 6-phosphate + Diphosphate -> D-Fructose 1,6-bisphosphate + H+ + Phosphate  (cytosol)
   Genes: WP_021828415.1

13. PEPCK re (PEPCK_re), EC 4.1.1.32
   GTP + Oxaloacetate -> CO2 + GDP + Phosphoenolpyruvate  (cytosol)
   Genes: WP_021828681.1

14. Phosphoglycerate mutase (PGM), EC 5.4.2.12
   D-Glycerate 2-phosphate <-> 3-Phospho-D-glycerate  (cytosol)
   Genes: WP_021828669.1

15. 1,4-alpha-glucan branching enzyme (glycogen -> bglycogen) (GLBRAN2), EC 2.4.1.18
   Glycogen -> Branching glycogen  (cytosol)
   Genes: WP_021828142.1

16. Glycogen debranching enzyme (bglycogen -> glycogen) (GLDBRAN2), EC 2.4.1.18
   Branching glycogen -> Glycogen  (cytosol)

17. Glycogen phosphorylase (GLCP)
   Glycogen + Phosphate -> D-Glucose 1-phosphate  (cytosol)
   Genes: WP_021828142.1 or WP_021828317.1

18. Glucose-1-phosphate adenylyltransferase (GLGC), EC 2.7.7.27
   ATP + D-Glucose 1-phosphate + H+ -> ADPglucose + Diphosphate  (cytosol)
   Genes: WP_021828906.1

19. Glycogen synthase (ADPGlc) (GLCS1), EC 2.4.1.21
   ADPglucose -> ADP + Glycogen + H+  (cytosol)
   Genes: WP_021828593.1